One subsystem of AGORA2 Neisseria flavescens NRL30031 H210, a genome-scale metabolic model of Neisseria flavescens NRL30031 H210, version 2.01: 144 reactions and 50 genes (part 1 of 2).
Reactions are grouped by the subsystem they have in other AGORA2 strains.

1. 14-methyl-hexa-decanoyl-ACP[acyl-carrier-protein] transferase, EC 2.3.1.180
   14-methyl-hexa-decanoyl-ACP + CoA ⇌ acyl carrier protein + fa12coa,Anteiso-C17:0 CoA Anteisoheptadecanoyl-CoA  (cytoplasm)
   Genes: NEIFLAOT_RS09685 or fabD [WP_003682187.1]

2. 2-methylbutanoyl-CoA[acyl-carrier-protein] transferase, EC 2.3.1.180
   2-methylbutanoyl-CoA(4-) + acyl carrier protein ⇌ 2-methylbutanoyl-ACP,2-methylbutyryl-ACP + CoA  (cytoplasm)
   Genes: fabD [WP_003682187.1] or NEIFLAOT_RS09685

3. 12-methyl-tetra-decanoyl-ACP[acyl-carrier-protein] transferase, EC 2.3.1.180
   12-methyl-tetra-decanoyl-ACP + CoA ⇌ acyl carrier protein + fa4coa,Anteiso-C15:0 CoA Anteisopentadecanoyl-CoA  (cytoplasm)
   Genes: NEIFLAOT_RS09685 or fabD [WP_003682187.1]

4. 2-methylpropionyl-CoA[acyl-carrier-protein] transferase, EC 2.3.1.180
   acyl carrier protein + isobutyryl-CoA(4-) ⇌ 2-methylpropionyl-ACP,isobutyryl-ACP + CoA  (cytoplasm)
   Genes: fabD [WP_003682187.1] or NEIFLAOT_RS09685

5. 14-methyl-pentadecanoyl-ACP[acyl-carrier-protein] transferase, EC 2.3.1.180
   14-methyl-pentadecanoyl-ACP + CoA ⇌ acyl carrier protein + fa6coa,Iso-C16:0 CoA Isohexadecanoyl-CoA  (cytoplasm)
   Genes: fabD [WP_003682187.1] or NEIFLAOT_RS09685

6. 15-methyl-hexa-decanoyl-ACP[acyl-carrier-protein] transferase, EC 2.3.1.180
   15-methyl-hexa-decanoyl-ACP + CoA ⇌ acyl carrier protein + fa11coa, Iso-C17:0 CoA Isoheptadecanoyl-CoA  (cytoplasm)
   Genes: NEIFLAOT_RS09685 or fabD [WP_003682187.1]

7. 13-methyl-tetra-decanoyl-ACP[acyl-carrier-protein] transferase, EC 2.3.1.180
   13-methyl-tetra-decanoyl-ACP + CoA ⇌ acyl carrier protein + fa3coa,Iso-C15:0 CoA Isopentadecanoyl-CoA  (cytoplasm)
   Genes: NEIFLAOT_RS09685 or fabD [WP_003682187.1]

8. 12-methyl-tridecanoyl-ACP[acyl-carrier-protein] transferase, EC 2.3.1.180
   12-methyl-tridecanoyl-ACP + CoA ⇌ acyl carrier protein + fa1coa,Iso-C14:0 CoA Isotetradecanoyl-CoA  (cytoplasm)
   Genes: NEIFLAOT_RS09685 or fabD [WP_003682187.1]

9. 3-methylbutanoyl-CoA[acyl-carrier-protein] transferase, EC 2.3.1.180
   acyl carrier protein + Isovaleryl-CoA ⇌ 3-methylbutanoyl-ACP,isovaleryl-ACP + CoA  (cytoplasm)
   Genes: fabD [WP_003682187.1] or NEIFLAOT_RS09685

10. hexadecanoyl-ACP[acyl-carrier-protein] transferase, EC 2.3.1.180
   CoA + Palmitoyl-ACP (n-C16:0ACP) ⇌ acyl carrier protein + Palmitoyl-CoA (n-C16:0CoA)  (cytoplasm)
   Genes: NEIFLAOT_RS09685 or fabD [WP_003682187.1]

11. stearyl-ACP[acyl-carrier-protein] transferase, EC 2.3.1.180
   CoA + Octadecanoyl-ACP (n-C18:0ACP) ⇌ acyl carrier protein + Stearoyl-CoA (n-C18:0CoA)  (cytoplasm)
   Genes: NEIFLAOT_RS09685 or fabD [WP_003682187.1]

12. tetradecanoyl-ACP[acyl-carrier-protein] transferase, EC 2.3.1.180
   CoA + Myristoyl-ACP (n-C14:0ACP) ⇌ acyl carrier protein + Tetradecanoyl-CoA (n-C14:0CoA)  (cytoplasm)
   Genes: NEIFLAOT_RS09685 or fabD [WP_003682187.1]

13. myristoyl-1-acylglycerol-3-phosphate O-acyltransferase, EC 2.3.1.51
   1-tetradecanoyl-sn-glycerol 3-phosphate + Tetradecanoyl-CoA (n-C14:0CoA) → CoA + 1,2-ditetradecanoyl-sn-glycerol 3-phosphate  (cytoplasm)
   Genes: FAH67_RS10685 [WP_003680357.1] or FAH67_RS05445 [WP_004464208.1] or NEIFLAOT_RS06795 or NEIFLAOT_RS02665 or NEIFLAOT_RS07475 or NEIFLAOT_RS05070

14. CDP-diacylglycerol synthetase (n-C14:0), EC 2.7.7.41
   CTP + H+ + 1,2-ditetradecanoyl-sn-glycerol 3-phosphate → CDP-1,2-ditetradecanoylglycerol + Diphosphate  (cytoplasm)
   Genes: NEIFLAOT_RS08725 or FAH67_RS08800 [WP_003681693.1] or FAH67_RS07370 [WP_003680860.1] or NEIFLAOT_RS06800

15. Phosphatidylglycerol synthase (n-C14:0), EC 2.7.8.5
   CDP-1,2-ditetradecanoylglycerol + Glycerol 3-phosphate → CMP + H+ + Phosphatidylglycerophosphate (ditetradecanoyl, n-C14:0)  (cytoplasm)
   Genes: NEIFLAOT_RS02145 or pgsA [WP_003679552.1] or NEIFLAOT_RS06745 or NEIFLAOT_RS02140

16. phosphatidylglycerol phosphate phosphatase (n-C14:0), EC 3.1.3.27
   H2O + Phosphatidylglycerophosphate (ditetradecanoyl, n-C14:0) → Phosphatidylglycerol (ditetradecanoyl, n-C14:0) + phosphate  (cytoplasm)
   Genes: FAH67_RS06620 [WP_039864429.1] or NEIFLAOT_RS10435

17. myristoyl-cardiolipin synthase, EC 2.7.8.-
   2 Phosphatidylglycerol (ditetradecanoyl, n-C14:0) ⇌ cardiolipin (tetratetradecanoyl, n-C14:0) + Glycerol  (cytoplasm)
   Genes: NEIFLAOT_RS03095 or NEIFLAOT_RS06400

18. palmitoyl-cardiolipin synthase, EC 2.7.8.-
   2 Phosphatidylglycerol (dihexadecanoyl, n-C16:0) ⇌ cardiolipin (tetrahexadecanoyl, n-C16:0) + Glycerol  (cytoplasm)
   Genes: NEIFLAOT_RS03095 or NEIFLAOT_RS06400

19. stearoyl-cardiolipin synthase, EC 2.7.8.-
   2 Phosphatidylglycerol (dioctadecanoyl, n-C18:0) ⇌ cardiolipin (tetraoctadecanoyl, n-C18:0) + Glycerol  (cytoplasm)
   Genes: NEIFLAOT_RS03095 or NEIFLAOT_RS06400

20. anteisopentadecanoyl-cardiolipin synthase, EC 2.7.8.-
   2 Phosphatidylglycerol (12-methyl-tetradecanoyl, anteiso-C15) ⇌ cardiolipin (12-methyl-tetradecanoyl, anteiso-C15) + Glycerol  (cytoplasm)
   Genes: NEIFLAOT_RS06400 or NEIFLAOT_RS03095

21. anteisoheptadecanoyl-cardiolipin synthase, EC 2.7.8.-
   2 Phosphatidylglycerol (14-methyl-hexadecanoyl, anteiso-C17) ⇌ cardiolipin (14-methyl-hexadecanoyl, anteiso-C17) + Glycerol  (cytoplasm)
   Genes: NEIFLAOT_RS06400 or NEIFLAOT_RS03095

22. isotetradecanoyl-cardiolipin synthase, EC 2.7.8.-
   2 Phosphatidylglycerol (12-methyltridecanoyl, iso-C14) ⇌ cardiolipin (12-methyl-tridecanoyl, iso-C14) + Glycerol  (cytoplasm)
   Genes: NEIFLAOT_RS03095 or NEIFLAOT_RS06400

23. isopentadecanoyl-cardiolipin synthase, EC 2.7.8.-
   2 Phosphatidylglycerol (13-methyltetradecanoyl, iso-C15) ⇌ cardiolipin (13-methyl-tetradecanoyl, iso-C15) + Glycerol  (cytoplasm)
   Genes: NEIFLAOT_RS06400 or NEIFLAOT_RS03095

24. isohexadecanoyl-cardiolipin synthase, EC 2.7.8.-
   2 Phosphatidylglycerol (14-methylpentadecanoyl, iso-C16) ⇌ cardiolipin (14-methyl-pentadecanoyl, iso-C16) + Glycerol  (cytoplasm)
   Genes: NEIFLAOT_RS06400 or NEIFLAOT_RS03095

25. isoheptadecanoyl-cardiolipin synthase, EC 2.7.8.-
   2 Phosphatidylglycerol (15-methyl-hexadecanoyl, iso-C17) ⇌ cardiolipin (15-methyl-hexadecanoyl, iso-C17) + Glycerol  (cytoplasm)
   Genes: NEIFLAOT_RS03095 or NEIFLAOT_RS06400

26. Phosphatidylserine syntase (n-C14:0), EC 2.7.8.8
   CDP-1,2-ditetradecanoylglycerol + L-serine → CMP + H+ + phosphatidylserine (ditetradecanoyl, n-C14:0)  (cytoplasm)
   Genes: pssA [WP_003680954.1] or NEIFLAOT_RS07165

27. Phosphatidylserine decarboxylase (n-C14:0), EC 4.1.1.65
   H+ + phosphatidylserine (ditetradecanoyl, n-C14:0) → CO2 + phosphatidylethanolamine (ditetradecanoyl, n-C14:0)  (cytoplasm)
   Genes: FAH67_RS01040 [WP_003678811.1] or NEIFLAOT_RS00435

28. stearoyl-1-acylglycerol-3-phosphate O-acyltransferase, EC 2.3.1.51
   1-octadecanoyl-sn-glycerol 3-phosphate + Stearoyl-CoA (n-C18:0CoA) → CoA + 1,2-dioctadecanoyl-sn-glycerol 3-phosphate  (cytoplasm)
   Genes: FAH67_RS10685 [WP_003680357.1] or FAH67_RS05445 [WP_004464208.1] or NEIFLAOT_RS06795 or NEIFLAOT_RS02665 or NEIFLAOT_RS07475 or NEIFLAOT_RS05070

29. CDP-diacylglycerol synthetase (n-C18:0), EC 2.7.7.41
   CTP + H+ + 1,2-dioctadecanoyl-sn-glycerol 3-phosphate → CDP-1,2-dioctadecanoylglycerol + Diphosphate  (cytoplasm)
   Genes: FAH67_RS07370 [WP_003680860.1] or FAH67_RS08800 [WP_003681693.1] or NEIFLAOT_RS08725 or NEIFLAOT_RS06800

30. Phosphatidylglycerol synthase (n-C18:0), EC 2.7.8.5
   CDP-1,2-dioctadecanoylglycerol + Glycerol 3-phosphate → CMP + H+ + Phosphatidylglycerophosphate (dioctadecanoyl, n-C18:0)  (cytoplasm)
   Genes: NEIFLAOT_RS02145 or pgsA [WP_003679552.1] or NEIFLAOT_RS06745 or NEIFLAOT_RS02140

31. phosphatidylglycerol phosphate phosphatase (n-C18:0), EC 3.1.3.27
   H2O + Phosphatidylglycerophosphate (dioctadecanoyl, n-C18:0) → Phosphatidylglycerol (dioctadecanoyl, n-C18:0) + phosphate  (cytoplasm)
   Genes: FAH67_RS06620 [WP_039864429.1] or NEIFLAOT_RS10435

32. Phosphatidylserine syntase (n-C18:0), EC 2.7.8.8
   CDP-1,2-dioctadecanoylglycerol + L-serine → CMP + H+ + phosphatidylserine (dioctadecanoyl, n-C18:0)  (cytoplasm)
   Genes: pssA [WP_003680954.1] or NEIFLAOT_RS07165

33. Phosphatidylserine decarboxylase (n-C18:0), EC 4.1.1.65
   H+ + phosphatidylserine (dioctadecanoyl, n-C18:0) → CO2 + phosphatidylethanolamine (dioctadecanoyl, n-C18:0)  (cytoplasm)
   Genes: FAH67_RS01040 [WP_003678811.1] or NEIFLAOT_RS00435

34. palmitoyl-1-acylglycerol-3-phosphate O-acyltransferase, EC 2.3.1.51
   1-hexadecanoyl-sn-glycerol 3-phosphate + Palmitoyl-CoA (n-C16:0CoA) → CoA + 1,2-dihexadecanoyl-sn-glycerol 3-phosphate  (cytoplasm)
   Genes: FAH67_RS10685 [WP_003680357.1] or FAH67_RS05445 [WP_004464208.1] or NEIFLAOT_RS06795 or NEIFLAOT_RS02665 or NEIFLAOT_RS07475 or NEIFLAOT_RS05070

35. CDP-diacylglycerol synthetase (n-C16:0), EC 2.7.7.41
   CTP + H+ + 1,2-dihexadecanoyl-sn-glycerol 3-phosphate → CDP-1,2-dihexadecanoylglycerol + Diphosphate  (cytoplasm)
   Genes: NEIFLAOT_RS06800 or FAH67_RS07370 [WP_003680860.1] or FAH67_RS08800 [WP_003681693.1] or NEIFLAOT_RS08725

36. Phosphatidylglycerol synthase (n-C16:0), EC 2.7.8.5
   CDP-1,2-dihexadecanoylglycerol + Glycerol 3-phosphate → CMP + H+ + Phosphatidylglycerophosphate (dihexadecanoyl, n-C16:0)  (cytoplasm)
   Genes: NEIFLAOT_RS02145 or pgsA [WP_003679552.1] or NEIFLAOT_RS06745 or NEIFLAOT_RS02140

37. phosphatidylglycerol phosphate phosphatase (n-C16:0), EC 3.1.3.27
   H2O + Phosphatidylglycerophosphate (dihexadecanoyl, n-C16:0) → Phosphatidylglycerol (dihexadecanoyl, n-C16:0) + phosphate  (cytoplasm)
   Genes: NEIFLAOT_RS10435 or FAH67_RS06620 [WP_039864429.1]

38. Phosphatidylserine syntase (n-C16:0), EC 2.7.8.8
   CDP-1,2-dihexadecanoylglycerol + L-serine → CMP + H+ + phosphatidylserine (dihexadecanoyl, n-C16:0)  (cytoplasm)
   Genes: NEIFLAOT_RS07165 or pssA [WP_003680954.1]

39. Phosphatidylserine decarboxylase (n-C16:0), EC 4.1.1.65
   H+ + phosphatidylserine (dihexadecanoyl, n-C16:0) → CO2 + phosphatidylethanolamine (dihexadecanoyl, n-C16:0)  (cytoplasm)
   Genes: FAH67_RS01040 [WP_003678811.1] or NEIFLAOT_RS00435

40. isotetradecanoyl-1-acylglycerol-3-phosphate O-acyltransferase, EC 2.3.1.51
   1-isotetradecanoyl-sn-glycerol 3-phosphate (12-methyl-tridecanoyl, iso-C14) + fa1coa,Iso-C14:0 CoA Isotetradecanoyl-CoA → CoA + H+ + 1,2-diisotetradecanoyl-sn-glycerol 3-phosphate (12-methyl-tridecanoyl, iso-C14)  (cytoplasm)
   Genes: NEIFLAOT_RS02665 or NEIFLAOT_RS07475 or NEIFLAOT_RS05070 or NEIFLAOT_RS06795 or FAH67_RS10685 [WP_003680357.1] or FAH67_RS05445 [WP_004464208.1]

41. isotetradecanoyl-phosphatidate cytidylyltransferase, EC 2.7.7.41
   CTP + H+ + 1,2-diisotetradecanoyl-sn-glycerol 3-phosphate (12-methyl-tridecanoyl, iso-C14) → CDP-1,2-diisotetradecanoylglycerol (12-methyl-tridecanoyl, iso-C14) + Diphosphate  (cytoplasm)
   Genes: FAH67_RS07370 [WP_003680860.1] or FAH67_RS08800 [WP_003681693.1] or NEIFLAOT_RS08725 or NEIFLAOT_RS06800

42. isotetradecanoyl-CDPdiacylglycerolsn-glycerol-3-phosphate 3-phosphatidyltransferase, EC 2.7.8.5
   CDP-1,2-diisotetradecanoylglycerol (12-methyl-tridecanoyl, iso-C14) + Glycerol 3-phosphate → CMP + H+ + Phosphatidylglycerophosphate (12-methyltridecanoyl, iso-C14)  (cytoplasm)
   Genes: NEIFLAOT_RS06745 or NEIFLAOT_RS02140 or NEIFLAOT_RS02145 or pgsA [WP_003679552.1]

43. isotetradecanoyl-Phosphatidylglycerophosphate phosphohydrolase, EC 3.1.3.27
   H2O + Phosphatidylglycerophosphate (12-methyltridecanoyl, iso-C14) → Phosphatidylglycerol (12-methyltridecanoyl, iso-C14) + phosphate  (cytoplasm)
   Genes: NEIFLAOT_RS10435 or FAH67_RS06620 [WP_039864429.1]

44. isotetradecanoyl-CDPdiacylglycerol-serine O-phosphatidyltransferase, EC 2.7.8.8
   CDP-1,2-diisotetradecanoylglycerol (12-methyl-tridecanoyl, iso-C14) + L-serine → CMP + H+ + Phosphatidylserine (12-methyl-tridecanoyl, iso-C14)  (cytoplasm)
   Genes: NEIFLAOT_RS07165 or pssA [WP_003680954.1]

45. isotetradecanoyl-phosphatidylserine decarboxylase, EC 4.1.1.65
   H+ + Phosphatidylserine (12-methyl-tridecanoyl, iso-C14) → CO2 + Phosphatidylethanolamine (12-methyl-tridecanoyl, iso-C14)  (cytoplasm)
   Genes: FAH67_RS01040 [WP_003678811.1] or NEIFLAOT_RS00435

46. isotetradecanoyl-glycerol-3-phosphate O-acyltransferase, EC 2.3.1.15
   Glycerol 3-phosphate + H+ + fa1coa,Iso-C14:0 CoA Isotetradecanoyl-CoA → 1-isotetradecanoyl-sn-glycerol 3-phosphate (12-methyl-tridecanoyl, iso-C14) + CoA  (cytoplasm)
   Genes: plsY [WP_004464185.1] or (NEIFLAOT_RS02560 and NEIFLAOT_RS09670)

47. isopentadecanoyl-1-acylglycerol-3-phosphate O-acyltransferase, EC 2.3.1.51
   1-isopentadecanoyl-sn-glycerol 3-phosphate (13-methyl-tetradecanoyl, iso-C15) + fa3coa,Iso-C15:0 CoA Isopentadecanoyl-CoA → CoA + H+ + 1,2-diisopentadecanoyl-sn-glycerol 3-phosphate (13-methyl-tetradecanoyl, iso-C15)  (cytoplasm)
   Genes: FAH67_RS10685 [WP_003680357.1] or FAH67_RS05445 [WP_004464208.1] or NEIFLAOT_RS06795 or NEIFLAOT_RS07475 or NEIFLAOT_RS02665 or NEIFLAOT_RS05070

48. isopentadecanoyl-phosphatidate cytidylyltransferase, EC 2.7.7.41
   CTP + H+ + 1,2-diisopentadecanoyl-sn-glycerol 3-phosphate (13-methyl-tetradecanoyl, iso-C15) → CDP-1,2-diisopentadecanoylglycerol (13-methyl-tetradecanoyl, iso-C15) + Diphosphate  (cytoplasm)
   Genes: FAH67_RS08800 [WP_003681693.1] or FAH67_RS07370 [WP_003680860.1] or NEIFLAOT_RS08725 or NEIFLAOT_RS06800

49. isopentadecanoyl-CDPdiacylglycerolsn-glycerol-3-phosphate 3-phosphatidyltransferase, EC 2.7.8.5
   CDP-1,2-diisopentadecanoylglycerol (13-methyl-tetradecanoyl, iso-C15) + Glycerol 3-phosphate → CMP + H+ + Phosphatidylglycerophosphate (13-methyltetradecanoyl, iso-C15)  (cytoplasm)
   Genes: NEIFLAOT_RS02140 or NEIFLAOT_RS06745 or pgsA [WP_003679552.1] or NEIFLAOT_RS02145

50. isopentadecanoyl-Phosphatidylglycerophosphate phosphohydrolase, EC 3.1.3.27
   H2O + Phosphatidylglycerophosphate (13-methyltetradecanoyl, iso-C15) → Phosphatidylglycerol (13-methyltetradecanoyl, iso-C15) + phosphate  (cytoplasm)
   Genes: FAH67_RS06620 [WP_039864429.1] or NEIFLAOT_RS10435

51. isopentadecanoyl-CDPdiacylglycerol-serine O-phosphatidyltransferase, EC 2.7.8.8
   CDP-1,2-diisopentadecanoylglycerol (13-methyl-tetradecanoyl, iso-C15) + L-serine → CMP + H+ + Phosphatidylserine (13-methyl-tetradecanoyl, iso-C15)  (cytoplasm)
   Genes: NEIFLAOT_RS07165 or pssA [WP_003680954.1]

52. isopentadecanoyl-phosphatidylserine decarboxylase, EC 4.1.1.65
   H+ + Phosphatidylserine (13-methyl-tetradecanoyl, iso-C15) → CO2 + Phosphatidylethanolamine (13-methyl-tetradecanoyl, iso-C15)  (cytoplasm)
   Genes: NEIFLAOT_RS00435 or FAH67_RS01040 [WP_003678811.1]

53. isopentadecanoyl-glycerol-3-phosphate O-acyltransferase, EC 2.3.1.15
   Glycerol 3-phosphate + H+ + fa3coa,Iso-C15:0 CoA Isopentadecanoyl-CoA → 1-isopentadecanoyl-sn-glycerol 3-phosphate (13-methyl-tetradecanoyl, iso-C15) + CoA  (cytoplasm)
   Genes: plsY [WP_004464185.1] or (NEIFLAOT_RS09670 and NEIFLAOT_RS02560)

54. isoheptadecanoyl-1-acylglycerol-3-phosphate O-acyltransferase, EC 2.3.1.51
   1-isoheptadecanoyl-sn-glycerol 3-phosphate (15-methyl-hexadecanoyl, iso-C17) + fa11coa, Iso-C17:0 CoA Isoheptadecanoyl-CoA → CoA + 1,2-diisoheptadecanoyl-sn-glycerol 3-phosphate (15-methyl-hexadecanoyl, iso-C17)  (cytoplasm)
   Genes: NEIFLAOT_RS07475 or NEIFLAOT_RS02665 or NEIFLAOT_RS05070 or NEIFLAOT_RS06795 or FAH67_RS10685 [WP_003680357.1] or FAH67_RS05445 [WP_004464208.1]

55. isoheptadecanoyl-phosphatidate cytidylyltransferase, EC 2.7.7.41
   CTP + H+ + 1,2-diisoheptadecanoyl-sn-glycerol 3-phosphate (15-methyl-hexadecanoyl, iso-C17) → CDP-1,2-diisoheptadecanoylglycerol (15-methyl-hexadecanoyl, iso-C17) + Diphosphate  (cytoplasm)
   Genes: FAH67_RS08800 [WP_003681693.1] or FAH67_RS07370 [WP_003680860.1] or NEIFLAOT_RS08725 or NEIFLAOT_RS06800

56. isoheptadecanoyl-CDPdiacylglycerolsn-glycerol-3-phosphate 3-phosphatidyltransferase, EC 2.7.8.5
   CDP-1,2-diisoheptadecanoylglycerol (15-methyl-hexadecanoyl, iso-C17) + Glycerol 3-phosphate → CMP + H+ + Phosphatidylglycerophosphate (15-methyl-hexadecanoyl, iso-C17)  (cytoplasm)
   Genes: NEIFLAOT_RS06745 or NEIFLAOT_RS02140 or NEIFLAOT_RS02145 or pgsA [WP_003679552.1]

57. isoheptadecanoyl-Phosphatidylglycerophosphate phosphohydrolase, EC 3.1.3.27
   H2O + Phosphatidylglycerophosphate (15-methyl-hexadecanoyl, iso-C17) → Phosphatidylglycerol (15-methyl-hexadecanoyl, iso-C17) + phosphate  (cytoplasm)
   Genes: NEIFLAOT_RS10435 or FAH67_RS06620 [WP_039864429.1]

58. isoheptadecanoyl-CDPdiacylglycerol-serine O-phosphatidyltransferase, EC 2.7.8.8
   CDP-1,2-diisoheptadecanoylglycerol (15-methyl-hexadecanoyl, iso-C17) + L-serine → CMP + H+ + Phosphatidylserine (15-methyl-hexadecanoyl, iso-C17)  (cytoplasm)
   Genes: NEIFLAOT_RS07165 or pssA [WP_003680954.1]

59. isoheptadecanoyl-phosphatidylserine decarboxylase, EC 4.1.1.65
   H+ + Phosphatidylserine (15-methyl-hexadecanoyl, iso-C17) → CO2 + Phosphatidylethanolamine (15-methyl-hexadecanoyl, iso-C17)  (cytoplasm)
   Genes: NEIFLAOT_RS00435 or FAH67_RS01040 [WP_003678811.1]

60. isoheptadecanoyl-glycerol-3-phosphate O-acyltransferase, EC 2.3.1.15
   Glycerol 3-phosphate + fa11coa, Iso-C17:0 CoA Isoheptadecanoyl-CoA → 1-isoheptadecanoyl-sn-glycerol 3-phosphate (15-methyl-hexadecanoyl, iso-C17) + CoA  (cytoplasm)
   Genes: plsY [WP_004464185.1] or (NEIFLAOT_RS09670 and NEIFLAOT_RS02560)

61. isohexadecanoyl-1-acylglycerol-3-phosphate O-acyltransferase, EC 2.3.1.51
   1-isohexadecanoyl-sn-glycerol 3-phosphate (14-methyl-pentadecanoyl, iso-C16) + fa6coa,Iso-C16:0 CoA Isohexadecanoyl-CoA → CoA + H+ + 1,2-diisohexadecanoyl-sn-glycerol 3-phosphate (14-methyl-pentadecanoyl, iso-C16)  (cytoplasm)
   Genes: NEIFLAOT_RS05070 or NEIFLAOT_RS02665 or NEIFLAOT_RS07475 or FAH67_RS05445 [WP_004464208.1] or FAH67_RS10685 [WP_003680357.1] or NEIFLAOT_RS06795

62. isohexadecanoyl-phosphatidate cytidylyltransferase, EC 2.7.7.41
   CTP + H+ + 1,2-diisohexadecanoyl-sn-glycerol 3-phosphate (14-methyl-pentadecanoyl, iso-C16) → CDP-1,2-diisohexadecanoylglycerol (14-methyl-pentadecanoyl, iso-C16) + Diphosphate  (cytoplasm)
   Genes: NEIFLAOT_RS08725 or FAH67_RS08800 [WP_003681693.1] or FAH67_RS07370 [WP_003680860.1] or NEIFLAOT_RS06800

63. isohexadecanoyl-CDPdiacylglycerolsn-glycerol-3-phosphate 3-phosphatidyltransferase, EC 2.7.8.5
   CDP-1,2-diisohexadecanoylglycerol (14-methyl-pentadecanoyl, iso-C16) + Glycerol 3-phosphate → CMP + H+ + Phosphatidylglycerophosphate (14-methylpentadecanoyl, iso-C16)  (cytoplasm)
   Genes: pgsA [WP_003679552.1] or NEIFLAOT_RS02145 or NEIFLAOT_RS02140 or NEIFLAOT_RS06745

64. isohexadecanoyl-Phosphatidylglycerophosphate phosphohydrolase, EC 3.1.3.27
   H2O + Phosphatidylglycerophosphate (14-methylpentadecanoyl, iso-C16) → Phosphatidylglycerol (14-methylpentadecanoyl, iso-C16) + phosphate  (cytoplasm)
   Genes: NEIFLAOT_RS10435 or FAH67_RS06620 [WP_039864429.1]

65. isohexadecanoyl-CDPdiacylglycerol-serine O-phosphatidyltransferase, EC 2.7.8.8
   CDP-1,2-diisohexadecanoylglycerol (14-methyl-pentadecanoyl, iso-C16) + L-serine → CMP + H+ + Phosphatidylserine (14-methyl-pentadecanoyl, iso-C16)  (cytoplasm)
   Genes: pssA [WP_003680954.1] or NEIFLAOT_RS07165

66. isohexadecanoyl-phosphatidylserine decarboxylase, EC 4.1.1.65
   H+ + Phosphatidylserine (14-methyl-pentadecanoyl, iso-C16) → CO2 + Phosphatidylethanolamine (14-methyl-pentadecanoyl, iso-C16)  (cytoplasm)
   Genes: NEIFLAOT_RS00435 or FAH67_RS01040 [WP_003678811.1]

67. isohexadecanoyl-glycerol-3-phosphate O-acyltransferase, EC 2.3.1.15
   Glycerol 3-phosphate + H+ + fa6coa,Iso-C16:0 CoA Isohexadecanoyl-CoA → 1-isohexadecanoyl-sn-glycerol 3-phosphate (14-methyl-pentadecanoyl, iso-C16) + CoA  (cytoplasm)
   Genes: plsY [WP_004464185.1] or (NEIFLAOT_RS09670 and NEIFLAOT_RS02560)

68. anteisopentadecanoyl-1-acylglycerol-3-phosphate O-acyltransferase, EC 2.3.1.51
   1-anteisopentadecanoyl-sn-glycerol 3-phosphate (12-methyl-tetradecanoyl, anteiso-C15) + fa4coa,Anteiso-C15:0 CoA Anteisopentadecanoyl-CoA → CoA + H+ + 1,2-dianteisopentadecanoyl-sn-glycerol 3-phosphate (12-methyl-tetradecanoyl, anteiso-C15)  (cytoplasm)
   Genes: NEIFLAOT_RS07475 or NEIFLAOT_RS02665 or NEIFLAOT_RS05070 or NEIFLAOT_RS06795 or FAH67_RS10685 [WP_003680357.1] or FAH67_RS05445 [WP_004464208.1]

69. anteisopentadecanoyl-phosphatidate cytidylyltransferase, EC 2.7.7.41
   CTP + H+ + 1,2-dianteisopentadecanoyl-sn-glycerol 3-phosphate (12-methyl-tetradecanoyl, anteiso-C15) → CDP-1,2-dianteisopentadecanoylglycerol (12-methyl-tetradecanoyl, anteiso-C15) + Diphosphate  (cytoplasm)
   Genes: NEIFLAOT_RS08725 or FAH67_RS07370 [WP_003680860.1] or FAH67_RS08800 [WP_003681693.1] or NEIFLAOT_RS06800

70. anteisopentadecanoyl-CDPdiacylglycerolsn-glycerol-3-phosphate 3-phosphatidyltransferase, EC 2.7.8.5
   CDP-1,2-dianteisopentadecanoylglycerol (12-methyl-tetradecanoyl, anteiso-C15) + Glycerol 3-phosphate → CMP + H+ + Phosphatidylglycerophosphate (12-methyl-tetradecanoyl, anteiso-C15)  (cytoplasm)
   Genes: NEIFLAOT_RS06745 or NEIFLAOT_RS02140 or NEIFLAOT_RS02145 or pgsA [WP_003679552.1]

Subsystem: Glycerophospholipid metabolism